Propanoate degradation in Pseudomonas silesiensis

Class: Organic acid metabolism. Proteins placed by automatic annotation (unreviewed entries).

Member: aconitate hydratase (EC 4.2.1.3); 2-methylisocitrate dehydratase (EC 4.2.1.99). Genes: PMA3_15500 (A0A191YUQ4)
  citrate = D-threo-isocitrate [RHEA:10336]
  (2S,3R)-3-hydroxybutane-1,2,3-tricarboxylate = 2-methyl-cis-aconitate + H2O [RHEA:17941]
Member: methylisocitrate lyase (EC 4.1.3.30). Genes: prpB (PMA3_20485, A0A191YWZ5)
  (2S,3R)-3-hydroxybutane-1,2,3-tricarboxylate = pyruvate + succinate [RHEA:16809]
Member: 2-methylcitrate dehydratase (EC 4.2.1.79). Genes: prpD (PMA3_20465, A0A191YXD3)
  (2S,3S)-2-methylcitrate = 2-methyl-cis-aconitate + H2O [RHEA:17725]
